5-phospho-alpha-D-ribose 1-diphosphate biosynthesis in Leptothrix cholodnii SP-6

Class: Metabolic intermediate biosynthesis. Proteins placed by automatic annotation (unreviewed entries).

Sub-pathway: 5-phospho-alpha-D-ribose 1-diphosphate from D-ribose 5-phosphate (route I)
Step 1 of 1: ribose-phosphate diphosphokinase (EC 2.7.6.1). Genes: prs (Lcho_3498, B1Y3P9)
  D-ribose 5-phosphate + ATP = 5-phospho-alpha-D-ribose 1-diphosphate + AMP + H(+) [RHEA:15609]
